# External stimuli response > pathogen > defense mechanisms > systemic acquired resistance (SAR) > regulatory protein (CBP60/SARD)

Organism: Eragrostis curvula
Source: MapMan bin assignment (PLAZA 5.0)

Genes assigned to this bin (34):
EJB05_01154, EJB05_06956, EJB05_01146, EJB05_49676, EJB05_23580, EJB05_51524, EJB05_26077, EJB05_01155, EJB05_24576, EJB05_01163, EJB05_01170, EJB05_26073, EJB05_01184, EJB05_01178, EJB05_37732, EJB05_01159, EJB05_01174, EJB05_49953, EJB05_01147, EJB05_31738, EJB05_01175, EJB05_01183, EJB05_01160, EJB05_03780, EJB05_01232,
EJB05_21211, EJB05_21238, EJB05_01157, EJB05_26072, EJB05_01162, EJB05_01164, EJB05_01176, EJB05_01177, EJB05_01169

Identifier: 26.9.3.1.4
Parent bin: External stimuli response > pathogen > defense mechanisms > systemic acquired resistance (SAR)
